Cancer immunotherapy by PD-1 blockade
Equus caballus pathway, WikiPathways WP4585
This pathway was inferred from Homo sapiens pathway WP4585.gpml (WP4585_r141030) with a 85.0% conversion rate.
Classified as: adaptive immune response pathway; cancer pathway; cancer; T cell; neoplastic cell

Immune checkpoints are hardwired into the immune system and are crucial for maintaining self-tolerance. Tumors can use these checkpoints to protect themselves from immune system attacks. 
One such immune checkpoint is PD-1 (programmed cell death 1 protein), which binds to its ligand PD-L1 and inhibits immune cell activity, including T cell activity. By upregulating PD-L1, cancer cells can inhibit T cells that might otherwise attack.  One strategy for cancer immunotherapy is to block this kind of negative feedback, thereby increasing anti-cancer T-cell activity. For the PD-1 checkpoint, cancer immunotherapeutics block either the PD-1 receptor, or the PD-L1 ligand.
The 2018 Nobel prize in Physiology or Medicine was awarded to jointly to James Allison and Tasuku Honjo for their discovery of cancer therapy by inhibition of negative immune regulation. Phosphorylation sites were added based on information from PhosphoSitePlus (R), www.phosphosite.org.

Based on and figure 4B in the review by Pardoll and figure 1 in the review by Sharpe and Pauken.

How the pathway is wired (the order is not curated; it follows the arrows of the diagram):
1. EQMHCC1 (EQMCE1) binds (CD8A, CD8B)
2. PDCD1LG2 binds PDCD1 {P at Tyr248, P at Tyr223}
3. Tumor-associated antigen binds TRA:CD3D:TRB:CD3E:CD3G complex
4. (Pembrolizumab, Nivolumab, Pidilizumab, AMP-224, Tislelizumab) inhibits PDCD1 {P at Tyr248, P at Tyr223}
5. (Durvalumab, Avelumab, Atezolizumab, MDX-1105) inhibits CD274 (PMID 30345906, 29347993, 28643244)
6. CD274 binds PDCD1 {P at Tyr248, P at Tyr223}
7. PTPN11 leads to IFNG
8. PTPN11 inhibits ZAP70 {P at Tyr319, P at Tyr474}
9. PTPN11 inhibits [PI3K signaling]
10. PTPN11 leads to BATF
11. PTPN11 inhibits [Ras signaling]
12. IFNG leads to STAT3
13. STAT3 leads to CD274
14. ZAP70 {P at Tyr319, P at Tyr474} leads to [PI3K signaling]
15. ZAP70 {P at Tyr319, P at Tyr474} leads to [Ras signaling]
16. [PI3K signaling] leads to (NFATC1 (ATP9B), NFKB1, NFATC2, NFATC3, NFATC4, NFAT5)
17. (NFATC1 (ATP9B), NFKB1, NFATC2, NFATC3, NFATC4, NFAT5) leads to T cell activation Growth Proliferation Survival [nucleus]
18. [Ras signaling] leads to (NFATC1 (ATP9B), NFKB1, NFATC2, NFATC3, NFATC4, NFAT5)
19. BATF leads to BATF [nucleus]

Also drawn, without a connecting line: LCK; JUN [nucleus]

Members (22): CD8A, CD274, IFNG, PDCD1LG2, EQMCE1, STAT3, JUN, BATF, CD3D, ZAP70, LCK, ATP9B, PDCD1, PTPN11, CD3E, CD3G, NFKB1, CD8B, NFATC2, NFATC3, NFATC4, NFAT5

Compounds: Pembrolizumab (Wikidata Q13896859), Nivolumab (Wikidata Q7041828), Pidilizumab (Wikidata Q7191298), Durvalumab (Wikidata Q19904005), Avelumab (Wikidata Q21083261), Atezolizumab (Wikidata Q20707748), MDX-1105, AMP-224, Tislelizumab (KEGG Drug D11487)

Linked pathways: Ras signaling; PI3K signaling
Diagram labels: Tumor cell; T-cell induced PDL1 upregulation; T cell; Nucleus
References:
- Pardoll DM (2012) The blockade of immune checkpoints in cancer immunotherapy. Nat Rev Cancer. PMID 22437870
- Hornbeck PV et al. (2015) PhosphoSitePlus, 2014: mutations, PTMs and recalibrations. Nucleic Acids Res. PMID 25514926
- Sadreddini S et al. (2019) Immune checkpoint blockade opens a new way to cancer immunotherapy. J Cell Physiol. PMID 30511409
- Sharpe AH et al. (2018) The diverse functions of the PD1 inhibitory pathway. Nat Rev Immunol. PMID 28990585
- Syed YY (2017) Durvalumab: First Global Approval. Drugs. PMID 28643244
- Kaufman HL et al. (2018) Updated efficacy of avelumab in patients with previously treated metastatic Merkel cell carcinoma after ≥1 year of follow-up: JAVELIN Merkel 200, a phase 2 clinical trial. J Immunother Cancer. PMID 29347993
- Schmid P et al. (2018) Atezolizumab and Nab-Paclitaxel in Advanced Triple-Negative Breast Cancer. N Engl J Med. PMID 30345906